Teichoic acid biosynthesis - Clostridium thermosuccinogenes
KEGG pathway cthd00552
Organism: Clostridium thermosuccinogenes (Prokaryotes > Bacteria > Clostridia > Clostridium)
Genes are placed on KEGG's reference pathway by orthology. The organism may not use every step.
Class: Metabolism > Glycan biosynthesis and metabolism

Reactions:
- di-trans,poly-cis-Undecaprenyl diphosphate => di-trans,poly-cis-Undecaprenyl phosphate. di-trans,poly-cis-Undecaprenyl diphosphate + H2O <=> di-trans,poly-cis-Undecaprenyl phosphate + Orthophosphate (R05627, EC 3.6.1.27). Catalysed by undecaprenyl-diphosphatase: CDO33_17355; undecaprenyl-diphosphatase: CDO33_09750.
- UDP-N-acetyl-D-glucosamine + di-trans,poly-cis-Undecaprenyl phosphate => N-Acetyl-alpha-D-glucosaminyl-diphospho-ditrans,octacis-undecaprenol. UDP-N-acetyl-D-glucosamine + di-trans,poly-cis-Undecaprenyl phosphate <=> N-Acetyl-alpha-D-glucosaminyl-diphospho-ditrans,octacis-undecaprenol + UMP (R12859, EC 2.7.8.33). Catalysed by UDP-GlcNAc:undecaprenyl-phosphate/decaprenyl-phosphate GlcNAc-1-phosphate transferase: CDO33_19255.
- N-Acetyl-alpha-D-glucosaminyl-diphospho-ditrans,octacis-undecaprenol + UDP-N-acetyl-D-mannosamine => N-Acetyl-beta-D-mannosaminyl-(1->4)-N-acetyl-alpha-D-glucosaminyl-diphospho-ditrans,octacis-undecaprenol. UDP-N-acetyl-D-mannosamine + N-Acetyl-alpha-D-glucosaminyl-diphospho-ditrans,octacis-undecaprenol <=> N-Acetyl-beta-D-mannosaminyl-(1->4)-N-acetyl-alpha-D-glucosaminyl-diphospho-ditrans,octacis-undecaprenol + UDP (R06129, EC 2.4.1.187). Catalysed by N-acetylglucosaminyldiphosphoundecaprenol N-acetyl-beta-D-mannosaminyltransferase: CDO33_18180.
- UDP-D-glucose + 1,2-Diacyl-sn-glycerol => beta-Glc-DAG. UDP-D-glucose + 1,2-Diacyl-sn-glycerol <=> UDP + beta-Glc-DAG (R12898, EC 2.4.1.315). Catalysed by processive 1,2-diacylglycerol beta-glucosyltransferase: CDO33_09505, CDO33_19565.
- UDP-D-glucose + beta-Glc-DAG => Glc2-DAG. UDP-D-glucose + beta-Glc-DAG <=> UDP + Glc2-DAG (R12899, EC 2.4.1.315). Catalysed by processive 1,2-diacylglycerol beta-glucosyltransferase: CDO33_09505, CDO33_19565.
- Phosphatidylglycerol + Glc2-DAG => GroP-Glc2DAG. Phosphatidylglycerol + Glc2-DAG <=> 1,2-Diacyl-sn-glycerol + GroP-Glc2DAG (R12900, EC 2.7.8.20). Catalysed by lipoteichoic acid synthase: CDO33_09070, CDO33_09080, CDO33_14260, CDO33_10810.
- Phosphatidylglycerol + GroP-Glc2DAG => Polyglycerolphosphate lipoteichoic acid. n Phosphatidylglycerol + GroP-Glc2DAG <=> n 1,2-Diacyl-sn-glycerol + Polyglycerolphosphate lipoteichoic acid (R12901). Catalysed by lipoteichoic acid synthase: CDO33_09070, CDO33_09080, CDO33_14260, CDO33_10810.
- Phosphatidylglycerol + GroP-Gal-Glc-DAG => Polyglycerolphosphate lipoteichoic acid. n Phosphatidylglycerol + GroP-Gal-Glc-DAG <=> n 1,2-Diacyl-sn-glycerol + Polyglycerolphosphate lipoteichoic acid (R12813). Catalysed by lipoteichoic acid synthase: CDO33_09070, CDO33_09080, CDO33_14260, CDO33_10810.

Other genes on the map:
- CDO33_01355: hypothetical protein [K01005; EC 2.7.8.-]
- CDO33_08110: hypothetical protein [K01005; EC 2.7.8.-]
- CDO33_19005: hypothetical protein [K01005; EC 2.7.8.-]
- CDO33_08815: hypothetical protein [K01005; EC 2.7.8.-]
